Organism: Schrenkiella parvula
Source: MapMan bin assignment (PLAZA 5.0)

Genes assigned to this bin (2):
- Sp7g00660
- SpUn0010_0140

MapMan bin: RNA processing > ribonuclease activities > RNA-dependent RNase P complex > component RPP21
Identifier: 16.6.3.7
Parent bin: RNA processing > ribonuclease activities > RNA-dependent RNase P complex
